MapMan bin: RNA biosynthesis > organelle machinery > RNA polymerase activities > plastid-encoded RNA polymerase (PEP) complex > regulatory co-factor components > component TAC5
Species: Zostera marina
Database: MapMan bin assignment (PLAZA 5.0)
Identifier: 15.6.1.2.3.1
Parent bin: RNA biosynthesis > organelle machinery > RNA polymerase activities > plastid-encoded RNA polymerase (PEP) complex > regulatory co-factor components

Genes assigned to this bin (1):
- Zosma01g38120
